ecModel_batch_improved (Yeast-Species-GEMs, ec_Eremothecium_sinecaudum_GEM): Glycerophospholipid metabolism (part 8 of 8)
Organism: Eremothecium sinecaudum
857 reactions and 33 genes.

- H2O + cardiolipin (1-16:0, 2-18:1, 3-16:1, 4-18:1) -> H+ + palmitate + monolysocardiolipin (2-18:1, 3-16:1, 4-18:1) in the mitochondrial membrane. CL (1-16:0, 2-18:1, 3-16:1, 4-18:1) phospholipase (1-position), mitochondrial membrane (EC 3.5.1.-), encoded by AW171_hschr2407.
- cardiolipin (1-16:0, 2-18:1, 3-16:1, 4-18:1) + 1-acylglycerophosphocholine (16:0) -> monolysocardiolipin (1-16:0, 2-18:1, 4-18:1) + phosphatidylcholine (1-16:0, 2-16:1) in the mitochondrial membrane. MLCL (1-16:0, 2-18:1, 4-18:1):PC (1-16:0, 2-16:1) acyltransferase, mitochondrial membrane (reversible) (EC 2.3.1.23), encoded by A0A109UZ14_9SACH.
- monolysocardiolipin (1-16:0, 2-18:1, 4-18:1) + phosphatidylcholine (1-16:1, 2-16:1) -> cardiolipin (1-16:0, 2-18:1, 3-16:1, 4-18:1) + 1-acylglycerophosphocholine (16:1) in the mitochondrial membrane. MLCL (1-16:0, 2-18:1, 4-18:1):PC (1-16:1, 2-16:1) acyltransferase, mitochondrial membrane (EC 2.3.1.23), encoded by A0A109UZ14_9SACH.
- cardiolipin (1-16:0, 2-18:1, 3-16:1, 4-18:1) + 1-acylglycerophosphocholine (16:1) -> monolysocardiolipin (1-16:0, 2-18:1, 4-18:1) + phosphatidylcholine (1-16:1, 2-16:1) in the mitochondrial membrane. MLCL (1-16:0, 2-18:1, 4-18:1):PC (1-16:1, 2-16:1) acyltransferase, mitochondrial membrane (reversible) (EC 2.3.1.23), encoded by A0A109UZ14_9SACH.
- monolysocardiolipin (1-16:0, 2-18:1, 4-18:1) + phosphatidylcholine (1-18:0, 2-16:1) -> cardiolipin (1-16:0, 2-18:1, 3-16:1, 4-18:1) + 1-acylglycerophosphocholine (18:0) in the mitochondrial membrane. MLCL (1-16:0, 2-18:1, 4-18:1):PC (1-18:0, 2-16:1) acyltransferase, mitochondrial membrane (EC 2.3.1.23), encoded by A0A109UZ14_9SACH.
- cardiolipin (1-16:0, 2-18:1, 3-16:1, 4-18:1) + 1-acylglycerophosphocholine (18:0) -> monolysocardiolipin (1-16:0, 2-18:1, 4-18:1) + phosphatidylcholine (1-18:0, 2-16:1) in the mitochondrial membrane. MLCL (1-16:0, 2-18:1, 4-18:1):PC (1-18:0, 2-16:1) acyltransferase, mitochondrial membrane (reversible) (EC 2.3.1.23), encoded by A0A109UZ14_9SACH.
- monolysocardiolipin (1-16:0, 2-18:1, 4-18:1) + phosphatidylcholine (1-18:1, 2-16:1) -> cardiolipin (1-16:0, 2-18:1, 3-16:1, 4-18:1) + 1-acylglycerophosphocholine (18:1) in the mitochondrial membrane. MLCL (1-16:0, 2-18:1, 4-18:1):PC (1-18:1, 2-16:1) acyltransferase, mitochondrial membrane (EC 2.3.1.23), encoded by A0A109UZ14_9SACH.
- 1-acylglycerophosphocholine (18:1) + cardiolipin (1-16:0, 2-18:1, 3-18:1, 4-18:1) -> monolysocardiolipin (1-16:0, 2-18:1, 4-18:1) + phosphatidylcholine (1-18:1, 2-18:1) in the mitochondrial membrane. MLCL (1-16:0, 2-18:1, 4-18:1):PC (1-18:1, 2-18:1) acyltransferase, mitochondrial membrane (reversible) (EC 2.3.1.23), encoded by A0A109UZ14_9SACH.
- monolysocardiolipin (1-16:0, 2-18:1, 4-18:1) + phosphatidylcholine (1-16:0, 2-18:1) -> 1-acylglycerophosphocholine (16:0) + cardiolipin (1-16:0, 2-18:1, 3-18:1, 4-18:1) in the mitochondrial membrane. MLCL (1-16:0, 2-18:1, 4-18:1):PC (1-16:0, 2-18:1) acyltransferase, mitochondrial membrane (EC 2.3.1.23), encoded by A0A109UZ14_9SACH.
- 1-acylglycerophosphocholine (16:0) + cardiolipin (1-18:0, 2-16:1, 3-18:1, 4-18:1) -> monolysocardiolipin (1-18:0, 2-16:1, 4-18:1) + phosphatidylcholine (1-16:0, 2-18:1) in the mitochondrial membrane. MLCL (1-18:0, 2-16:1, 4-18:1):PC (1-16:0, 2-18:1) acyltransferase, mitochondrial membrane (reversible) (EC 2.3.1.23), encoded by A0A109UZ14_9SACH.
- 1-acylglycerophosphocholine (16:0) + cardiolipin (1-18:1, 2-16:1, 3-18:1, 4-18:1) -> monolysocardiolipin (1-18:1, 2-16:1, 4-18:1) + phosphatidylcholine (1-16:0, 2-18:1) in the mitochondrial membrane. MLCL (1-18:1, 2-16:1, 4-18:1):PC (1-16:0, 2-18:1) acyltransferase, mitochondrial membrane (reversible) (EC 2.3.1.23), encoded by A0A109UZ14_9SACH.
- 1-acylglycerophosphocholine (16:0) + cardiolipin (1-16:0, 2-18:1, 3-18:1, 4-18:1) -> monolysocardiolipin (1-16:0, 2-18:1, 4-18:1) + phosphatidylcholine (1-16:0, 2-18:1) in the mitochondrial membrane. MLCL (1-16:0, 2-18:1, 4-18:1):PC (1-16:0, 2-18:1) acyltransferase, mitochondrial membrane (reversible) (EC 2.3.1.23), encoded by A0A109UZ14_9SACH.
- monolysocardiolipin (1-16:0, 2-18:1, 4-18:1) + phosphatidylcholine (1-16:1, 2-18:1) -> 1-acylglycerophosphocholine (16:1) + cardiolipin (1-16:0, 2-18:1, 3-18:1, 4-18:1) in the mitochondrial membrane. MLCL (1-16:0, 2-18:1, 4-18:1):PC (1-16:1, 2-18:1) acyltransferase, mitochondrial membrane (EC 2.3.1.23), encoded by A0A109UZ14_9SACH.
- 1-acylglycerophosphocholine (16:1) + cardiolipin (1-18:0, 2-16:1, 3-18:1, 4-18:1) -> monolysocardiolipin (1-18:0, 2-16:1, 4-18:1) + phosphatidylcholine (1-16:1, 2-18:1) in the mitochondrial membrane. MLCL (1-18:0, 2-16:1, 4-18:1):PC (1-16:1, 2-18:1) acyltransferase, mitochondrial membrane (reversible) (EC 2.3.1.23), encoded by A0A109UZ14_9SACH.
- monolysocardiolipin (1-16:1, 2-18:1, 4-18:1) + phosphatidylcholine (1-16:1, 2-18:1) -> 1-acylglycerophosphocholine (16:1) + cardiolipin (1-16:1, 2-18:1, 3-18:1, 4-18:1) in the mitochondrial membrane. MLCL (1-16:1, 2-18:1, 4-18:1):PC (1-16:1, 2-18:1) acyltransferase, mitochondrial membrane (EC 2.3.1.23), encoded by A0A109UZ14_9SACH.
- 1-acylglycerophosphocholine (16:1) + cardiolipin (1-18:1, 2-16:1, 3-18:1, 4-18:1) -> monolysocardiolipin (1-18:1, 2-16:1, 4-18:1) + phosphatidylcholine (1-16:1, 2-18:1) in the mitochondrial membrane. MLCL (1-18:1, 2-16:1, 4-18:1):PC (1-16:1, 2-18:1) acyltransferase, mitochondrial membrane (reversible) (EC 2.3.1.23), encoded by A0A109UZ14_9SACH.
- 1-acylglycerophosphocholine (16:1) + cardiolipin (1-16:0, 2-18:1, 3-18:1, 4-18:1) -> monolysocardiolipin (1-16:0, 2-18:1, 4-18:1) + phosphatidylcholine (1-16:1, 2-18:1) in the mitochondrial membrane. MLCL (1-16:0, 2-18:1, 4-18:1):PC (1-16:1, 2-18:1) acyltransferase, mitochondrial membrane (reversible) (EC 2.3.1.23), encoded by A0A109UZ14_9SACH.
- monolysocardiolipin (1-16:0, 2-18:1, 4-18:1) + phosphatidylcholine (1-18:1, 2-18:1) -> 1-acylglycerophosphocholine (18:1) + cardiolipin (1-16:0, 2-18:1, 3-18:1, 4-18:1) in the mitochondrial membrane. MLCL (1-16:0, 2-18:1, 4-18:1):PC (1-18:1, 2-18:1) acyltransferase, mitochondrial membrane (EC 2.3.1.23), encoded by A0A109UZ14_9SACH.
- 1-acylglycerophosphocholine (18:1) + cardiolipin (1-16:1, 2-18:1, 3-18:1, 4-18:1) -> monolysocardiolipin (1-16:1, 2-18:1, 4-18:1) + phosphatidylcholine (1-18:1, 2-18:1) in the mitochondrial membrane. MLCL (1-16:1, 2-18:1, 4-18:1):PC (1-18:1, 2-18:1) acyltransferase, mitochondrial membrane (reversible) (EC 2.3.1.23), encoded by A0A109UZ14_9SACH.
- monolysocardiolipin (1-16:1, 2-18:1, 4-18:1) + phosphatidylcholine (1-18:1, 2-18:1) -> 1-acylglycerophosphocholine (18:1) + cardiolipin (1-16:1, 2-18:1, 3-18:1, 4-18:1) in the mitochondrial membrane. MLCL (1-16:1, 2-18:1, 4-18:1):PC (1-18:1, 2-18:1) acyltransferase, mitochondrial membrane (EC 2.3.1.23), encoded by A0A109UZ14_9SACH.
- 1-acylglycerophosphocholine (16:0) + cardiolipin (1-16:1, 2-18:1, 3-18:1, 4-18:1) -> monolysocardiolipin (1-16:1, 2-18:1, 4-18:1) + phosphatidylcholine (1-16:0, 2-18:1) in the mitochondrial membrane. MLCL (1-16:1, 2-18:1, 4-18:1):PC (1-16:0, 2-18:1) acyltransferase, mitochondrial membrane (reversible) (EC 2.3.1.23), encoded by A0A109UZ14_9SACH.
- 1-acylglycerophosphocholine (16:1) + cardiolipin (1-16:1, 2-18:1, 3-18:1, 4-18:1) -> monolysocardiolipin (1-16:1, 2-18:1, 4-18:1) + phosphatidylcholine (1-16:1, 2-18:1) in the mitochondrial membrane. MLCL (1-16:1, 2-18:1, 4-18:1):PC (1-16:1, 2-18:1) acyltransferase, mitochondrial membrane (reversible) (EC 2.3.1.23), encoded by A0A109UZ14_9SACH.
- 1-acylglycerophosphocholine (18:0) + cardiolipin (1-16:1, 2-18:1, 3-18:1, 4-18:1) -> monolysocardiolipin (1-16:1, 2-18:1, 4-18:1) + phosphatidylcholine (1-18:0, 2-18:1) in the mitochondrial membrane. MLCL (1-16:1, 2-18:1, 4-18:1):PC (1-18:0, 2-18:1) acyltransferase, mitochondrial membrane (reversible) (EC 2.3.1.23), encoded by A0A109UZ14_9SACH.
- 1-acylglycerophosphocholine (18:0) + cardiolipin (1-16:0, 2-18:1, 3-18:1, 4-18:1) -> monolysocardiolipin (1-16:0, 2-18:1, 4-18:1) + phosphatidylcholine (1-18:0, 2-18:1) in the mitochondrial membrane. MLCL (1-16:0, 2-18:1, 4-18:1):PC (1-18:0, 2-18:1) acyltransferase, mitochondrial membrane (reversible) (EC 2.3.1.23), encoded by A0A109UZ14_9SACH.
- H2O + cardiolipin (1-16:0, 2-16:1, 3-16:0, 4-16:1) -> H+ + palmitate + monolysocardiolipin (1-16:0, 2-16:1, 4-16:1) in the mitochondrial membrane. CL (1-16:0, 2-16:1, 3-16:0, 4-16:1) phospholipase (3-position), mitochondrial membrane (EC 3.5.1.-), encoded by AW171_hschr2407.
- CDP-diacylglycerol (1-16:1, 2-16:1) + phosphatidylglycerol (1-16:0, 2-16:1) -> H+ + CMP + cardiolipin (1-16:1, 2-16:1, 3-16:0, 4-16:1) in the mitochondrial membrane. CL synthase (1-16:1, 2-16:1, 3-16:0, 4-16:1), mitochondrial membrane (EC 2.7.8.41), encoded by A0A0X8HS89_9SACH.
- CDP-diacylglycerol (1-18:0, 2-16:1) + phosphatidylglycerol (1-16:0, 2-16:1) -> H+ + CMP + cardiolipin (1-18:0, 2-16:1, 3-16:0, 4-16:1) in the mitochondrial membrane. CL synthase (1-18:0, 2-16:1, 3-16:0, 4-16:1), mitochondrial membrane (EC 2.7.8.41), encoded by A0A0X8HS89_9SACH.
- H2O + cardiolipin (1-18:0, 2-16:1, 3-16:0, 4-16:1) -> H+ + monolysocardiolipin (2-16:1, 3-16:0, 4-16:1) + stearate in the mitochondrial membrane. CL (1-18:0, 2-16:1, 3-16:0, 4-16:1) phospholipase (1-position), mitochondrial membrane (EC 3.5.1.-), encoded by AW171_hschr2407.
- H2O + cardiolipin (1-18:0, 2-16:1, 3-16:0, 4-16:1) -> H+ + palmitate + monolysocardiolipin (1-18:0, 2-16:1, 4-16:1) in the mitochondrial membrane. CL (1-18:0, 2-16:1, 3-16:0, 4-16:1) phospholipase (3-position), mitochondrial membrane (EC 3.5.1.-), encoded by AW171_hschr2407.
- CDP-diacylglycerol (1-18:1, 2-16:1) + phosphatidylglycerol (1-16:0, 2-16:1) -> H+ + CMP + cardiolipin (1-18:1, 2-16:1, 3-16:0, 4-16:1) in the mitochondrial membrane. CL synthase (1-18:1, 2-16:1, 3-16:0, 4-16:1), mitochondrial membrane (EC 2.7.8.41), encoded by A0A0X8HS89_9SACH.
- CDP-diacylglycerol (1-16:0, 2-18:1) + phosphatidylglycerol (1-16:0, 2-16:1) -> H+ + CMP + cardiolipin (1-16:0, 2-18:1, 3-16:0, 4-16:1) in the mitochondrial membrane. CL synthase (1-16:0, 2-18:1, 3-16:0, 4-16:1), mitochondrial membrane (EC 2.7.8.41), encoded by A0A0X8HS89_9SACH.
- H2O + cardiolipin (1-16:0, 2-18:1, 3-16:0, 4-16:1) -> H+ + palmitate + monolysocardiolipin (2-18:1, 3-16:0, 4-16:1) in the mitochondrial membrane. CL (1-16:0, 2-18:1, 3-16:0, 4-16:1) phospholipase (1-position), mitochondrial membrane (EC 3.5.1.-), encoded by AW171_hschr2407.
- H2O + cardiolipin (1-16:0, 2-18:1, 3-16:0, 4-16:1) -> H+ + palmitate + monolysocardiolipin (1-16:0, 2-18:1, 4-16:1) in the mitochondrial membrane. CL (1-16:0, 2-18:1, 3-16:0, 4-16:1) phospholipase (3-position), mitochondrial membrane (EC 3.5.1.-), encoded by AW171_hschr2407.
- CDP-diacylglycerol (1-16:1, 2-18:1) + phosphatidylglycerol (1-16:0, 2-16:1) -> H+ + CMP + cardiolipin (1-16:1, 2-18:1, 3-16:0, 4-16:1) in the mitochondrial membrane. CL synthase (1-16:1, 2-18:1, 3-16:0, 4-16:1), mitochondrial membrane (EC 2.7.8.41), encoded by A0A0X8HS89_9SACH.
- H2O + phosphatidylglycerol (1-16:0, 2-16:1) -> H+ + glycerol 3-phosphate + diglyceride (1-16:0, 2-16:1) in the mitochondrial membrane. PG phospholipase C (1-16:0, 2-16:1), mitochondrial membrane (EC 3.1.4.-), encoded by A0A0X8HTR9_9SACH.
- CDP-diacylglycerol (1-16:0, 2-16:1) [mitochondrial membrane] + glycerol 3-phosphate [mitochondrial membrane] + 0.00011871 prot_A0A0X8HUZ4 [cytoplasm] -> H+ [mitochondrial membrane] + CMP [mitochondrial membrane] + 3-(3-sn-phosphatidyl)-sn-glycerol 1-phosphate (1-16:0, 2-16:1) [mitochondrial membrane]. phosphatidylglycerolphosphate synthase (1-16:0, 2-16:1), mitochondrial membrane (No1), encoded by A0A0X8HUZ4_9SACH.
- CDP-diacylglycerol (1-16:1, 2-16:1) [mitochondrial membrane] + glycerol 3-phosphate [mitochondrial membrane] + 0.00011871 prot_A0A0X8HUZ4 [cytoplasm] -> H+ [mitochondrial membrane] + CMP [mitochondrial membrane] + 3-(3-sn-phosphatidyl)-sn-glycerol 1-phosphate (1-16:1, 2-16:1) [mitochondrial membrane]. phosphatidylglycerolphosphate synthase (1-16:1, 2-16:1), mitochondrial membrane (No1), encoded by A0A0X8HUZ4_9SACH.
- 3-(3-sn-phosphatidyl)-sn-glycerol 1-phosphate (1-16:1, 2-16:1) + H2O -> phosphate + phosphatidylglycerol (1-16:1, 2-16:1) in the mitochondrial membrane. PGP phosphatase (1-16:1, 2-16:1), mitochondrial membrane (EC 3.1.3.27), encoded by A0A109UZ75_9SACH.
- CDP-diacylglycerol (1-16:0, 2-16:1) + phosphatidylglycerol (1-16:1, 2-16:1) -> H+ + CMP + cardiolipin (1-16:0, 2-16:1, 3-16:1, 4-16:1) in the mitochondrial membrane. CL synthase (1-16:0, 2-16:1, 3-16:1, 4-16:1), mitochondrial membrane (EC 2.7.8.41), encoded by A0A0X8HS89_9SACH.
- CDP-diacylglycerol (1-16:1, 2-16:1) + phosphatidylglycerol (1-16:1, 2-16:1) -> H+ + CMP + cardiolipin (1-16:1, 2-16:1, 3-16:1, 4-16:1) in the mitochondrial membrane. CL synthase (1-16:1, 2-16:1, 3-16:1, 4-16:1), mitochondrial membrane (EC 2.7.8.41), encoded by A0A0X8HS89_9SACH.
- CDP-diacylglycerol (1-18:0, 2-16:1) + phosphatidylglycerol (1-16:1, 2-16:1) -> H+ + CMP + cardiolipin (1-18:0, 2-16:1, 3-16:1, 4-16:1) in the mitochondrial membrane. CL synthase (1-18:0, 2-16:1, 3-16:1, 4-16:1), mitochondrial membrane (EC 2.7.8.41), encoded by A0A0X8HS89_9SACH.
- CDP-diacylglycerol (1-18:1, 2-16:1) + phosphatidylglycerol (1-16:1, 2-16:1) -> H+ + CMP + cardiolipin (1-18:1, 2-16:1, 3-16:1, 4-16:1) in the mitochondrial membrane. CL synthase (1-18:1, 2-16:1, 3-16:1, 4-16:1), mitochondrial membrane (EC 2.7.8.41), encoded by A0A0X8HS89_9SACH.
- CDP-diacylglycerol (1-16:0, 2-18:1) + phosphatidylglycerol (1-16:1, 2-16:1) -> H+ + CMP + cardiolipin (1-16:0, 2-18:1, 3-16:1, 4-16:1) in the mitochondrial membrane. CL synthase (1-16:0, 2-18:1, 3-16:1, 4-16:1), mitochondrial membrane (EC 2.7.8.41), encoded by A0A0X8HS89_9SACH.
- CDP-diacylglycerol (1-16:1, 2-18:1) + phosphatidylglycerol (1-16:1, 2-16:1) -> H+ + CMP + cardiolipin (1-16:1, 2-18:1, 3-16:1, 4-16:1) in the mitochondrial membrane. CL synthase (1-16:1, 2-18:1, 3-16:1, 4-16:1), mitochondrial membrane (EC 2.7.8.41), encoded by A0A0X8HS89_9SACH.
- H2O + phosphatidylglycerol (1-16:1, 2-16:1) -> H+ + glycerol 3-phosphate + diglyceride (1-16:1, 2-16:1) in the mitochondrial membrane. PG phospholipase C (1-16:1, 2-16:1), mitochondrial membrane (EC 3.1.4.-), encoded by A0A0X8HTR9_9SACH.
- CDP-diacylglycerol (1-18:0, 2-16:1) [mitochondrial membrane] + glycerol 3-phosphate [mitochondrial membrane] + 0.00011871 prot_A0A0X8HUZ4 [cytoplasm] -> H+ [mitochondrial membrane] + CMP [mitochondrial membrane] + 3-(3-sn-phosphatidyl)-sn-glycerol 1-phosphate (1-18:0, 2-16:1) [mitochondrial membrane]. phosphatidylglycerolphosphate synthase (1-18:0, 2-16:1), mitochondrial membrane (No1), encoded by A0A0X8HUZ4_9SACH.
- 3-(3-sn-phosphatidyl)-sn-glycerol 1-phosphate (1-18:0, 2-16:1) + H2O -> phosphate + phosphatidylglycerol (1-18:0, 2-16:1) in the mitochondrial membrane. PGP phosphatase (1-18:0, 2-16:1), mitochondrial membrane (EC 3.1.3.27), encoded by A0A109UZ75_9SACH.
- CDP-diacylglycerol (1-16:0, 2-16:1) + phosphatidylglycerol (1-18:0, 2-16:1) -> H+ + CMP + cardiolipin (1-16:0, 2-16:1, 3-18:0, 4-16:1) in the mitochondrial membrane. CL synthase (1-16:0, 2-16:1, 3-18:0, 4-16:1), mitochondrial membrane (EC 2.7.8.41), encoded by A0A0X8HS89_9SACH.
- H2O + cardiolipin (1-16:0, 2-16:1, 3-18:0, 4-16:1) -> H+ + palmitate + monolysocardiolipin (2-16:1, 3-18:0, 4-16:1) in the mitochondrial membrane. CL (1-16:0, 2-16:1, 3-18:0, 4-16:1) phospholipase (1-position), mitochondrial membrane (EC 3.5.1.-), encoded by AW171_hschr2407.
- H2O + cardiolipin (1-16:0, 2-16:1, 3-18:0, 4-16:1) -> H+ + stearate + monolysocardiolipin (1-16:0, 2-16:1, 4-16:1) in the mitochondrial membrane. CL (1-16:0, 2-16:1, 3-18:0, 4-16:1) phospholipase (3-position), mitochondrial membrane (EC 3.5.1.-), encoded by AW171_hschr2407.
- CDP-diacylglycerol (1-16:1, 2-16:1) + phosphatidylglycerol (1-18:0, 2-16:1) -> H+ + CMP + cardiolipin (1-16:1, 2-16:1, 3-18:0, 4-16:1) in the mitochondrial membrane. CL synthase (1-16:1, 2-16:1, 3-18:0, 4-16:1), mitochondrial membrane (EC 2.7.8.41), encoded by A0A0X8HS89_9SACH.
- CDP-diacylglycerol (1-18:0, 2-16:1) + phosphatidylglycerol (1-18:0, 2-16:1) -> H+ + CMP + cardiolipin (1-18:0, 2-16:1, 3-18:0, 4-16:1) in the mitochondrial membrane. CL synthase (1-18:0, 2-16:1, 3-18:0, 4-16:1), mitochondrial membrane (EC 2.7.8.41), encoded by A0A0X8HS89_9SACH.
- H2O + cardiolipin (1-18:0, 2-16:1, 3-18:0, 4-16:1) -> H+ + monolysocardiolipin (2-16:1, 3-18:0, 4-16:1) + stearate in the mitochondrial membrane. CL (1-18:0, 2-16:1, 3-18:0, 4-16:1) phospholipase (1-position), mitochondrial membrane (EC 3.5.1.-), encoded by AW171_hschr2407.
- H2O + cardiolipin (1-18:0, 2-16:1, 3-18:0, 4-16:1) -> H+ + stearate + monolysocardiolipin (1-18:0, 2-16:1, 4-16:1) in the mitochondrial membrane. CL (1-18:0, 2-16:1, 3-18:0, 4-16:1) phospholipase (3-position), mitochondrial membrane (EC 3.5.1.-), encoded by AW171_hschr2407.
- CDP-diacylglycerol (1-18:1, 2-16:1) + phosphatidylglycerol (1-18:0, 2-16:1) -> H+ + CMP + cardiolipin (1-18:1, 2-16:1, 3-18:0, 4-16:1) in the mitochondrial membrane. CL synthase (1-18:1, 2-16:1, 3-18:0, 4-16:1), mitochondrial membrane (EC 2.7.8.41), encoded by A0A0X8HS89_9SACH.
- CDP-diacylglycerol (1-16:0, 2-18:1) + phosphatidylglycerol (1-18:0, 2-16:1) -> H+ + CMP + cardiolipin (1-16:0, 2-18:1, 3-18:0, 4-16:1) in the mitochondrial membrane. CL synthase (1-16:0, 2-18:1, 3-18:0, 4-16:1), mitochondrial membrane (EC 2.7.8.41), encoded by A0A0X8HS89_9SACH.
- H2O + cardiolipin (1-16:0, 2-18:1, 3-18:0, 4-16:1) -> H+ + palmitate + monolysocardiolipin (2-18:1, 3-18:0, 4-16:1) in the mitochondrial membrane. CL (1-16:0, 2-18:1, 3-18:0, 4-16:1) phospholipase (1-position), mitochondrial membrane (EC 3.5.1.-), encoded by AW171_hschr2407.
- H2O + cardiolipin (1-16:0, 2-18:1, 3-18:0, 4-16:1) -> H+ + stearate + monolysocardiolipin (1-16:0, 2-18:1, 4-16:1) in the mitochondrial membrane. CL (1-16:0, 2-18:1, 3-18:0, 4-16:1) phospholipase (3-position), mitochondrial membrane (EC 3.5.1.-), encoded by AW171_hschr2407.
- CDP-diacylglycerol (1-16:1, 2-18:1) + phosphatidylglycerol (1-18:0, 2-16:1) -> H+ + CMP + cardiolipin (1-16:1, 2-18:1, 3-18:0, 4-16:1) in the mitochondrial membrane. CL synthase (1-16:1, 2-18:1, 3-18:0, 4-16:1), mitochondrial membrane (EC 2.7.8.41), encoded by A0A0X8HS89_9SACH.
- H2O + phosphatidylglycerol (1-18:0, 2-16:1) -> H+ + glycerol 3-phosphate + diglyceride (1-18:0, 2-16:1) in the mitochondrial membrane. PG phospholipase C (1-18:0, 2-16:1), mitochondrial membrane (EC 3.1.4.-), encoded by A0A0X8HTR9_9SACH.
- CDP-diacylglycerol (1-18:1, 2-16:1) [mitochondrial membrane] + glycerol 3-phosphate [mitochondrial membrane] + 0.00011871 prot_A0A0X8HUZ4 [cytoplasm] -> H+ [mitochondrial membrane] + CMP [mitochondrial membrane] + 3-(3-sn-phosphatidyl)-sn-glycerol 1-phosphate (1-18:1, 2-16:1) [mitochondrial membrane]. phosphatidylglycerolphosphate synthase (1-18:1, 2-16:1), mitochondrial membrane (No1), encoded by A0A0X8HUZ4_9SACH.
- 3-(3-sn-phosphatidyl)-sn-glycerol 1-phosphate (1-18:1, 2-16:1) + H2O -> phosphate + phosphatidylglycerol (1-18:1, 2-16:1) in the mitochondrial membrane. PGP phosphatase (1-18:1, 2-16:1), mitochondrial membrane (EC 3.1.3.27), encoded by A0A109UZ75_9SACH.
- CDP-diacylglycerol (1-16:0, 2-16:1) + phosphatidylglycerol (1-18:1, 2-16:1) -> H+ + CMP + cardiolipin (1-16:0, 2-16:1, 3-18:1, 4-16:1) in the mitochondrial membrane. CL synthase (1-16:0, 2-16:1, 3-18:1, 4-16:1), mitochondrial membrane (EC 2.7.8.41), encoded by A0A0X8HS89_9SACH.
- CDP-diacylglycerol (1-16:1, 2-16:1) + phosphatidylglycerol (1-18:1, 2-16:1) -> H+ + CMP + cardiolipin (1-16:1, 2-16:1, 3-18:1, 4-16:1) in the mitochondrial membrane. CL synthase (1-16:1, 2-16:1, 3-18:1, 4-16:1), mitochondrial membrane (EC 2.7.8.41), encoded by A0A0X8HS89_9SACH.
- CDP-diacylglycerol (1-18:0, 2-16:1) + phosphatidylglycerol (1-18:1, 2-16:1) -> H+ + CMP + cardiolipin (1-18:0, 2-16:1, 3-18:1, 4-16:1) in the mitochondrial membrane. CL synthase (1-18:0, 2-16:1, 3-18:1, 4-16:1), mitochondrial membrane (EC 2.7.8.41), encoded by A0A0X8HS89_9SACH.
- CDP-diacylglycerol (1-18:1, 2-16:1) + phosphatidylglycerol (1-18:1, 2-16:1) -> H+ + CMP + cardiolipin (1-18:1, 2-16:1, 3-18:1, 4-16:1) in the mitochondrial membrane. CL synthase (1-18:1, 2-16:1, 3-18:1, 4-16:1), mitochondrial membrane (EC 2.7.8.41), encoded by A0A0X8HS89_9SACH.
- CDP-diacylglycerol (1-16:0, 2-18:1) + phosphatidylglycerol (1-18:1, 2-16:1) -> H+ + CMP + cardiolipin (1-16:0, 2-18:1, 3-18:1, 4-16:1) in the mitochondrial membrane. CL synthase (1-16:0, 2-18:1, 3-18:1, 4-16:1), mitochondrial membrane (EC 2.7.8.41), encoded by A0A0X8HS89_9SACH.
- CDP-diacylglycerol (1-16:1, 2-18:1) + phosphatidylglycerol (1-18:1, 2-16:1) -> H+ + CMP + cardiolipin (1-16:1, 2-18:1, 3-18:1, 4-16:1) in the mitochondrial membrane. CL synthase (1-16:1, 2-18:1, 3-18:1, 4-16:1), mitochondrial membrane (EC 2.7.8.41), encoded by A0A0X8HS89_9SACH.
- H2O + phosphatidylglycerol (1-18:1, 2-16:1) -> H+ + glycerol 3-phosphate + diglyceride (1-18:1, 2-16:1) in the mitochondrial membrane. PG phospholipase C (1-18:1, 2-16:1), mitochondrial membrane (EC 3.1.4.-), encoded by A0A0X8HTR9_9SACH.
- CDP-diacylglycerol (1-16:0, 2-18:1) [mitochondrial membrane] + glycerol 3-phosphate [mitochondrial membrane] + 0.00011871 prot_A0A0X8HUZ4 [cytoplasm] -> H+ [mitochondrial membrane] + CMP [mitochondrial membrane] + 3-(3-sn-phosphatidyl)-sn-glycerol 1-phosphate (1-16:0, 2-18:1) [mitochondrial membrane]. phosphatidylglycerolphosphate synthase (1-16:0, 2-18:1), mitochondrial membrane (No1), encoded by A0A0X8HUZ4_9SACH.
- 3-(3-sn-phosphatidyl)-sn-glycerol 1-phosphate (1-16:0, 2-18:1) + H2O -> phosphate + phosphatidylglycerol (1-16:0, 2-18:1) in the mitochondrial membrane. PGP phosphatase (1-16:0, 2-18:1), mitochondrial membrane (EC 3.1.3.27), encoded by A0A109UZ75_9SACH.
- CDP-diacylglycerol (1-16:0, 2-16:1) + phosphatidylglycerol (1-16:0, 2-18:1) -> H+ + CMP + cardiolipin (1-16:0, 2-16:1, 3-16:0, 4-18:1) in the mitochondrial membrane. CL synthase (1-16:0, 2-16:1, 3-16:0, 4-18:1), mitochondrial membrane (EC 2.7.8.41), encoded by A0A0X8HS89_9SACH.
- H2O + cardiolipin (1-16:0, 2-16:1, 3-16:0, 4-18:1) -> H+ + palmitate + monolysocardiolipin (2-16:1, 3-16:0, 4-18:1) in the mitochondrial membrane. CL (1-16:0, 2-16:1, 3-16:0, 4-18:1) phospholipase (1-position), mitochondrial membrane (EC 3.5.1.-), encoded by AW171_hschr2407.
- H2O + cardiolipin (1-16:0, 2-16:1, 3-16:0, 4-18:1) -> H+ + palmitate + monolysocardiolipin (1-16:0, 2-16:1, 4-18:1) in the mitochondrial membrane. CL (1-16:0, 2-16:1, 3-16:0, 4-18:1) phospholipase (3-position), mitochondrial membrane (EC 3.5.1.-), encoded by AW171_hschr2407.
- CDP-diacylglycerol (1-16:1, 2-16:1) + phosphatidylglycerol (1-16:0, 2-18:1) -> H+ + CMP + cardiolipin (1-16:1, 2-16:1, 3-16:0, 4-18:1) in the mitochondrial membrane. CL synthase (1-16:1, 2-16:1, 3-16:0, 4-18:1), mitochondrial membrane (EC 2.7.8.41), encoded by A0A0X8HS89_9SACH.
- CDP-diacylglycerol (1-18:0, 2-16:1) + phosphatidylglycerol (1-16:0, 2-18:1) -> H+ + CMP + cardiolipin (1-18:0, 2-16:1, 3-16:0, 4-18:1) in the mitochondrial membrane. CL synthase (1-18:0, 2-16:1, 3-16:0, 4-18:1), mitochondrial membrane (EC 2.7.8.41), encoded by A0A0X8HS89_9SACH.
- H2O + cardiolipin (1-18:0, 2-16:1, 3-16:0, 4-18:1) -> H+ + monolysocardiolipin (2-16:1, 3-16:0, 4-18:1) + stearate in the mitochondrial membrane. CL (1-18:0, 2-16:1, 3-16:0, 4-18:1) phospholipase (1-position), mitochondrial membrane (EC 3.5.1.-), encoded by AW171_hschr2407.
- H2O + cardiolipin (1-18:0, 2-16:1, 3-16:0, 4-18:1) -> H+ + palmitate + monolysocardiolipin (1-18:0, 2-16:1, 4-18:1) in the mitochondrial membrane. CL (1-18:0, 2-16:1, 3-16:0, 4-18:1) phospholipase (3-position), mitochondrial membrane (EC 3.5.1.-), encoded by AW171_hschr2407.
- CDP-diacylglycerol (1-18:1, 2-16:1) + phosphatidylglycerol (1-16:0, 2-18:1) -> H+ + CMP + cardiolipin (1-18:1, 2-16:1, 3-16:0, 4-18:1) in the mitochondrial membrane. CL synthase (1-18:1, 2-16:1, 3-16:0, 4-18:1), mitochondrial membrane (EC 2.7.8.41), encoded by A0A0X8HS89_9SACH.
- CDP-diacylglycerol (1-16:0, 2-18:1) + phosphatidylglycerol (1-16:0, 2-18:1) -> H+ + CMP + cardiolipin (1-16:0, 2-18:1, 3-16:0, 4-18:1) in the mitochondrial membrane. CL synthase (1-16:0, 2-18:1, 3-16:0, 4-18:1), mitochondrial membrane (EC 2.7.8.41), encoded by A0A0X8HS89_9SACH.
- H2O + cardiolipin (1-16:0, 2-18:1, 3-16:0, 4-18:1) -> H+ + palmitate + monolysocardiolipin (2-18:1, 3-16:0, 4-18:1) in the mitochondrial membrane. CL (1-16:0, 2-18:1, 3-16:0, 4-18:1) phospholipase (1-position), mitochondrial membrane (EC 3.5.1.-), encoded by AW171_hschr2407.
- H2O + cardiolipin (1-16:0, 2-18:1, 3-16:0, 4-18:1) -> H+ + palmitate + monolysocardiolipin (1-16:0, 2-18:1, 4-18:1) in the mitochondrial membrane. CL (1-16:0, 2-18:1, 3-16:0, 4-18:1) phospholipase (3-position), mitochondrial membrane (EC 3.5.1.-), encoded by AW171_hschr2407.
- CDP-diacylglycerol (1-16:1, 2-18:1) + phosphatidylglycerol (1-16:0, 2-18:1) -> H+ + CMP + cardiolipin (1-16:1, 2-18:1, 3-16:0, 4-18:1) in the mitochondrial membrane. CL synthase (1-16:1, 2-18:1, 3-16:0, 4-18:1), mitochondrial membrane (EC 2.7.8.41), encoded by A0A0X8HS89_9SACH.
- H2O + phosphatidylglycerol (1-16:0, 2-18:1) -> H+ + glycerol 3-phosphate + diglyceride (1-16:0, 2-18:1) in the mitochondrial membrane. PG phospholipase C (1-16:0, 2-18:1), mitochondrial membrane (EC 3.1.4.-), encoded by A0A0X8HTR9_9SACH.
- CDP-diacylglycerol (1-16:1, 2-18:1) [mitochondrial membrane] + glycerol 3-phosphate [mitochondrial membrane] + 0.00011871 prot_A0A0X8HUZ4 [cytoplasm] -> H+ [mitochondrial membrane] + CMP [mitochondrial membrane] + 3-(3-sn-phosphatidyl)-sn-glycerol 1-phosphate (1-16:1, 2-18:1) [mitochondrial membrane]. phosphatidylglycerolphosphate synthase (1-16:1, 2-18:1), mitochondrial membrane (No1), encoded by A0A0X8HUZ4_9SACH.
- 3-(3-sn-phosphatidyl)-sn-glycerol 1-phosphate (1-16:1, 2-18:1) + H2O -> phosphate + phosphatidylglycerol (1-16:1, 2-18:1) in the mitochondrial membrane. PGP phosphatase (1-16:1, 2-18:1), mitochondrial membrane (EC 3.1.3.27), encoded by A0A109UZ75_9SACH.
- CDP-diacylglycerol (1-16:0, 2-16:1) + phosphatidylglycerol (1-16:1, 2-18:1) -> H+ + CMP + cardiolipin (1-16:0, 2-16:1, 3-16:1, 4-18:1) in the mitochondrial membrane. CL synthase (1-16:0, 2-16:1, 3-16:1, 4-18:1), mitochondrial membrane (EC 2.7.8.41), encoded by A0A0X8HS89_9SACH.
- CDP-diacylglycerol (1-16:1, 2-16:1) + phosphatidylglycerol (1-16:1, 2-18:1) -> H+ + CMP + cardiolipin (1-16:1, 2-16:1, 3-16:1, 4-18:1) in the mitochondrial membrane. CL synthase (1-16:1, 2-16:1, 3-16:1, 4-18:1), mitochondrial membrane (EC 2.7.8.41), encoded by A0A0X8HS89_9SACH.
- CDP-diacylglycerol (1-18:0, 2-16:1) + phosphatidylglycerol (1-16:1, 2-18:1) -> H+ + CMP + cardiolipin (1-18:0, 2-16:1, 3-16:1, 4-18:1) in the mitochondrial membrane. CL synthase (1-18:0, 2-16:1, 3-16:1, 4-18:1), mitochondrial membrane (EC 2.7.8.41), encoded by A0A0X8HS89_9SACH.
- CDP-diacylglycerol (1-18:1, 2-16:1) + phosphatidylglycerol (1-16:1, 2-18:1) -> H+ + CMP + cardiolipin (1-18:1, 2-16:1, 3-16:1, 4-18:1) in the mitochondrial membrane. CL synthase (1-18:1, 2-16:1, 3-16:1, 4-18:1), mitochondrial membrane (EC 2.7.8.41), encoded by A0A0X8HS89_9SACH.
- CDP-diacylglycerol (1-16:0, 2-18:1) + phosphatidylglycerol (1-16:1, 2-18:1) -> H+ + CMP + cardiolipin (1-16:0, 2-18:1, 3-16:1, 4-18:1) in the mitochondrial membrane. CL synthase (1-16:0, 2-18:1, 3-16:1, 4-18:1), mitochondrial membrane (EC 2.7.8.41), encoded by A0A0X8HS89_9SACH.
- CDP-diacylglycerol (1-16:1, 2-18:1) + phosphatidylglycerol (1-16:1, 2-18:1) -> H+ + CMP + cardiolipin (1-16:1, 2-18:1, 3-16:1, 4-18:1) in the mitochondrial membrane. CL synthase (1-16:1, 2-18:1, 3-16:1, 4-18:1), mitochondrial membrane (EC 2.7.8.41), encoded by A0A0X8HS89_9SACH.
- H2O + phosphatidylglycerol (1-16:1, 2-18:1) -> H+ + glycerol 3-phosphate + diglyceride (1-16:1, 2-18:1) in the mitochondrial membrane. PG phospholipase C (1-16:1, 2-18:1), mitochondrial membrane (EC 3.1.4.-), encoded by A0A0X8HTR9_9SACH.
- phosphatidate (1-16:0, 2-16:1) [mitochondrial membrane] + CTP [mitochondrial membrane] + H+ [mitochondrial membrane] + 3.1141e-05 prot_A0A0X8HUR8 [cytoplasm] -> diphosphate [mitochondrial membrane] + CDP-diacylglycerol (1-16:0, 2-16:1) [mitochondrial membrane]. CDP-diacylglycerol synthase (1-16:0, 2-16:1), mitochondrial membrane (No1), encoded by A0A0X8HUR8_9SACH.
- diphosphate [mitochondrial membrane] + CDP-diacylglycerol (1-16:0, 2-16:1) [mitochondrial membrane] + 3.1141e-05 prot_A0A0X8HUR8 [cytoplasm] -> phosphatidate (1-16:0, 2-16:1) [mitochondrial membrane] + CTP [mitochondrial membrane] + H+ [mitochondrial membrane]. CDP-diacylglycerol synthase (1-16:0, 2-16:1), mitochondrial membrane (reversible) (No1), encoded by A0A0X8HUR8_9SACH.
- CTP [mitochondrial membrane] + H+ [mitochondrial membrane] + phosphatidate (1-16:1, 2-16:1) [mitochondrial membrane] + 3.1141e-05 prot_A0A0X8HUR8 [cytoplasm] -> diphosphate [mitochondrial membrane] + CDP-diacylglycerol (1-16:1, 2-16:1) [mitochondrial membrane]. CDP-diacylglycerol synthase (1-16:1, 2-16:1), mitochondrial membrane (No1), encoded by A0A0X8HUR8_9SACH.
- diphosphate [mitochondrial membrane] + CDP-diacylglycerol (1-16:1, 2-16:1) [mitochondrial membrane] + 3.1141e-05 prot_A0A0X8HUR8 [cytoplasm] -> CTP [mitochondrial membrane] + H+ [mitochondrial membrane] + phosphatidate (1-16:1, 2-16:1) [mitochondrial membrane]. CDP-diacylglycerol synthase (1-16:1, 2-16:1), mitochondrial membrane (reversible) (No1), encoded by A0A0X8HUR8_9SACH.
- CTP [mitochondrial membrane] + H+ [mitochondrial membrane] + phosphatidate (1-18:0, 2-16:1) [mitochondrial membrane] + 3.1141e-05 prot_A0A0X8HUR8 [cytoplasm] -> diphosphate [mitochondrial membrane] + CDP-diacylglycerol (1-18:0, 2-16:1) [mitochondrial membrane]. CDP-diacylglycerol synthase (1-18:0, 2-16:1), mitochondrial membrane (No1), encoded by A0A0X8HUR8_9SACH.
- diphosphate [mitochondrial membrane] + CDP-diacylglycerol (1-18:0, 2-16:1) [mitochondrial membrane] + 3.1141e-05 prot_A0A0X8HUR8 [cytoplasm] -> CTP [mitochondrial membrane] + H+ [mitochondrial membrane] + phosphatidate (1-18:0, 2-16:1) [mitochondrial membrane]. CDP-diacylglycerol synthase (1-18:0, 2-16:1), mitochondrial membrane (reversible) (No1), encoded by A0A0X8HUR8_9SACH.
- CTP [mitochondrial membrane] + H+ [mitochondrial membrane] + phosphatidate (1-18:1, 2-16:1) [mitochondrial membrane] + 3.1141e-05 prot_A0A0X8HUR8 [cytoplasm] -> diphosphate [mitochondrial membrane] + CDP-diacylglycerol (1-18:1, 2-16:1) [mitochondrial membrane]. CDP-diacylglycerol synthase (1-18:1, 2-16:1), mitochondrial membrane (No1), encoded by A0A0X8HUR8_9SACH.
- diphosphate [mitochondrial membrane] + CDP-diacylglycerol (1-18:1, 2-16:1) [mitochondrial membrane] + 3.1141e-05 prot_A0A0X8HUR8 [cytoplasm] -> CTP [mitochondrial membrane] + H+ [mitochondrial membrane] + phosphatidate (1-18:1, 2-16:1) [mitochondrial membrane]. CDP-diacylglycerol synthase (1-18:1, 2-16:1), mitochondrial membrane (reversible) (No1), encoded by A0A0X8HUR8_9SACH.
- CTP [mitochondrial membrane] + H+ [mitochondrial membrane] + phosphatidate (1-16:0, 2-18:1) [mitochondrial membrane] + 3.1141e-05 prot_A0A0X8HUR8 [cytoplasm] -> diphosphate [mitochondrial membrane] + CDP-diacylglycerol (1-16:0, 2-18:1) [mitochondrial membrane]. CDP-diacylglycerol synthase (1-16:0, 2-18:1), mitochondrial membrane (No1), encoded by A0A0X8HUR8_9SACH.
- diphosphate [mitochondrial membrane] + CDP-diacylglycerol (1-16:0, 2-18:1) [mitochondrial membrane] + 3.1141e-05 prot_A0A0X8HUR8 [cytoplasm] -> CTP [mitochondrial membrane] + H+ [mitochondrial membrane] + phosphatidate (1-16:0, 2-18:1) [mitochondrial membrane]. CDP-diacylglycerol synthase (1-16:0, 2-18:1), mitochondrial membrane (reversible) (No1), encoded by A0A0X8HUR8_9SACH.
- CTP [mitochondrial membrane] + H+ [mitochondrial membrane] + phosphatidate (1-16:1, 2-18:1) [mitochondrial membrane] + 3.1141e-05 prot_A0A0X8HUR8 [cytoplasm] -> diphosphate [mitochondrial membrane] + CDP-diacylglycerol (1-16:1, 2-18:1) [mitochondrial membrane]. CDP-diacylglycerol synthase (1-16:1, 2-18:1), mitochondrial membrane (No1), encoded by A0A0X8HUR8_9SACH.
- diphosphate [mitochondrial membrane] + CDP-diacylglycerol (1-16:1, 2-18:1) [mitochondrial membrane] + 3.1141e-05 prot_A0A0X8HUR8 [cytoplasm] -> CTP [mitochondrial membrane] + H+ [mitochondrial membrane] + phosphatidate (1-16:1, 2-18:1) [mitochondrial membrane]. CDP-diacylglycerol synthase (1-16:1, 2-18:1), mitochondrial membrane (reversible) (No1), encoded by A0A0X8HUR8_9SACH.